Organism: Rattus norvegicus (translated from human by orthology)

Regulation collected from pathway and interaction resources:
- Foxp3 regulates transcription of [this gene product] [HTRIdb; PMID 20554955]

Target: A0A8I6ATX1
Identifier: A0A8I6ATX1